Terpenoid backbone biosynthesis - Natrialbaceae archaeon AArc-T1-2
KEGG pathway nara00900
Organism: Natrialbaceae archaeon AArc-T1-2 (Prokaryotes > Archaea > Methanobacteriota > Natrarchaeobaculum)
The steps and any description are KEGG's general ones. This genome's genes are matched to them by orthology.
Class: Metabolism > Metabolism of terpenoids and polyketides

## C5 isoprenoid biosynthesis, mevalonate pathway, archaea (module M00849, complete in this genome)
1. Acetyl-CoA <=> Acetoacetyl-CoA. 2 Acetyl-CoA <=> CoA + Acetoacetyl-CoA (R00238, EC 2.3.1.9). Catalysed by acetyl-CoA C-acetyltransferase: QQ977_00755, QQ977_05500, QQ977_06570, QQ977_08880, QQ977_15040, QQ977_16455.
2. Acetoacetyl-CoA + Acetyl-CoA => (S)-3-Hydroxy-3-methylglutaryl-CoA. (S)-3-Hydroxy-3-methylglutaryl-CoA + CoA <=> Acetyl-CoA + H2O + Acetoacetyl-CoA (R01978, EC 2.3.3.10). Catalysed by hydroxymethylglutaryl-CoA synthase: hmgB (QQ977_14535), QQ977_15035.
3. (S)-3-Hydroxy-3-methylglutaryl-CoA => (R)-Mevalonate. (R)-Mevalonate + CoA + 2 NADP+ <=> (S)-3-Hydroxy-3-methylglutaryl-CoA + 2 NADPH + 2 H+ (R02082, EC 1.1.1.34). Catalysed by hydroxymethylglutaryl-CoA reductase (NADPH): hmgA (QQ977_12515).
4. (R)-Mevalonate => (R)-5-Phosphomevalonate. ATP + (R)-Mevalonate <=> ADP + (R)-5-Phosphomevalonate (R02245, EC 2.7.1.36). Catalysed by mevalonate kinase: mvk (QQ977_02950).
5. (R)-5-Phosphomevalonate => trans-Anhydromevalonate 5-phosphate. Reaction R12894. No gene is listed for this step.
6. trans-Anhydromevalonate 5-phosphate => Isopentenyl phosphate. Reaction R12895. No gene is listed for this step.
- Alternative to steps 5-6: (R)-5-Phosphomevalonate => Isopentenyl phosphate. (R)-5-Phosphomevalonate + ATP <=> Isopentenyl phosphate + ADP + Orthophosphate + CO2 (R10561, EC 4.1.1.99). Catalysed by phosphomevalonate decarboxylase: mvaD (QQ977_00285).
7. From the product of step 3: (R)-Mevalonate => (R)-Mevalonate 3-phosphate. Reaction R10779. No gene is listed for this step.
8. (R)-Mevalonate 3-phosphate => (R)-Mevalonate 3,5-bisphosphate. Reaction R10780. No gene is listed for this step.
9. (R)-Mevalonate 3,5-bisphosphate => Isopentenyl phosphate. Reaction R10781. No gene is listed for this step.
10. Isopentenyl phosphate => Isopentenyl diphosphate. ATP + Isopentenyl phosphate <=> ADP + Isopentenyl diphosphate (R10093, EC 2.7.4.26). Catalysed by isopentenyl phosphate kinase: QQ977_02945.
11. Isopentenyl diphosphate <=> Dimethylallyl diphosphate (R01123, EC 5.3.3.2). Catalysed by isopentenyl-diphosphate Delta-isomerase: fni (QQ977_02640), QQ977_14480.

## C10-C20 isoprenoid biosynthesis, bacteria (module M00364, complete in this genome)
1. Dimethylallyl diphosphate + Isopentenyl diphosphate => Geranyl diphosphate. Dimethylallyl diphosphate + Isopentenyl diphosphate <=> Diphosphate + Geranyl diphosphate (R01658, EC 2.5.1.1). Catalysed by geranylgeranyl diphosphate synthase, type I: QQ977_02920, QQ977_07190, QQ977_10660.
2. Geranyl diphosphate + Isopentenyl diphosphate => trans,trans-Farnesyl diphosphate. Geranyl diphosphate + Isopentenyl diphosphate <=> Diphosphate + trans,trans-Farnesyl diphosphate (R02003, EC 2.5.1.10). Catalysed by geranylgeranyl diphosphate synthase, type I: QQ977_02920, QQ977_07190, QQ977_10660.
3. trans,trans-Farnesyl diphosphate + Isopentenyl diphosphate => Geranylgeranyl diphosphate. trans,trans-Farnesyl diphosphate + Isopentenyl diphosphate <=> Diphosphate + Geranylgeranyl diphosphate (R02061, EC 2.5.1.29). Catalysed by geranylgeranyl diphosphate synthase, type I: QQ977_02920, QQ977_07190, QQ977_10660.

## Further reactions
- trans,trans-Farnesyl diphosphate => di-trans,poly-cis-Undecaprenyl diphosphate. trans,trans-Farnesyl diphosphate + 8 Isopentenyl diphosphate <=> di-trans,poly-cis-Undecaprenyl diphosphate + 8 Diphosphate (R06447, EC 2.5.1.31). Catalysed by undecaprenyl diphosphate synthase: QQ977_04325.
- Geranylgeranyl diphosphate => tritrans,heptacis-Undecaprenyl diphosphate. Geranylgeranyl diphosphate + 7 Isopentenyl diphosphate <=> 7 Diphosphate + tritrans,heptacis-Undecaprenyl diphosphate (R09730, EC 2.5.1.89). Catalysed by tritrans,polycis-undecaprenyl-diphosphate synthase [geranylgeranyl-diphosphate specific]: uppS (QQ977_04530).

## Modules complete in this genome
- C10-C20 isoprenoid biosynthesis, bacteria (M00364)
- C10-C20 isoprenoid biosynthesis, archaea (M00365)
- C5 isoprenoid biosynthesis, mevalonate pathway, archaea (M00849)
